One subsystem of AGORA2 Clostridium cellobioparum DSM 1351, a genome-scale metabolic model of Clostridium cellobioparum DSM 1351, version 2.01: 11 reactions and 15 genes.

reaction | equation | compartment | EC | gene rule | PMID
aconitase (half-reaction A, Citrate hydro-lyase) | Citrate <-> cis-Aconitate + H2O | cytosol | 4.2.1.3 | unknown gene and g.240320.CDS.654 | -
aconitase (half-reaction B, Isocitrate hydro-lyase) | cis-Aconitate + H2O <-> Isocitrate | cytosol | 4.2.1.3 | g.240320.CDS.654 and unknown gene | -
Oxaloacetate synthase, reversible | Citrate + CoA + H+ <-> Acetyl-CoA + H2O + Oxaloacetate | cytosol | 2.3.3.1, 2.3.3.3, 4.1.3.7 | g.240320.CDS.3568 or (g.240320.CDS.3920 or g.240320.CDS.4322 or g.240320.CDS.3526) | -
ITP oxaloacetate carboxy lyase adding ITP phosphoenolpyruvate forming, irreversible | ITP(3-) + Oxaloacetate -> CO2 + IDP(3-) + Phosphoenolpyruvate | cytosol | - | g.240320.CDS.1036 | -
2-oxoglutarate synthase (rev) | CO2 + Reduced ferredoxin + Succinyl-CoA <-> 2-Oxoglutarate + CoA + Oxidized ferredoxin + H+ | cytosol | 1.2.7.3 | (g.240320.CDS.4476 or g.240320.CDS.2113) or g.240320.CDS.4919 or (g.240320.CDS.1978 or g.240320.CDS.4755) or g.240320.CDS.4329 | -
fumarate reductase | Fumarate + Menaquinol 8 -> Menaquinone 8 + Succinate | cytosol | 1.3.99.1 | g.240320.CDS.4615 and unknown genes | -
succinate dehydrogenase | FAD + Succinate <-> FADH2 + Fumarate | cytosol | 1.3.5.2 | g.240320.CDS.4615 | -
fumarate reductase | 2-Demethylmenaquinol 8 + Fumarate -> 2-Demethylmenaquinone 8 + Succinate | cytosol | 1.3.99.1 | unknown genes and g.240320.CDS.4615 and unknown genes | -
succinate dehydrogenase (irreversible) | Ubiquinone-8 + Succinate -> Fumarate + Ubiquinol-8 | cytosol | 1.3.5.2 | unknown genes and g.240320.CDS.4615 and unknown genes | -
fumarate reductase | Fumarate + Ubiquinol-8 -> Ubiquinone-8 + Succinate | cytosol | 1.3.99.1 | - | -
Fumarase | Fumarate + H2O <-> L-malate | cytosol | 4.2.1.2 | g.240320.CDS.870 or g.240320.CDS.357 | -

Genes: g.240320.CDS.654, g.240320.CDS.4615, g.240320.CDS.870, g.240320.CDS.357, g.240320.CDS.1036, g.240320.CDS.3568, g.240320.CDS.3920, g.240320.CDS.4322, g.240320.CDS.3526, g.240320.CDS.4476, g.240320.CDS.2113, g.240320.CDS.4919, g.240320.CDS.1978, g.240320.CDS.4755, g.240320.CDS.4329

Subsystem: Citric acid cycle